Organism: Gymnopus androsaceus JB14. Proteins placed by automatic annotation (unreviewed entries).

Member: purine-nucleoside phosphorylase (EC 2.4.2.1). Genes: BT96DRAFT_956618 (A0A6A4HRW1)
  a purine D-ribonucleoside + phosphate = a purine nucleobase + alpha-D-ribose 1-phosphate [RHEA:19805]
Other members. Genes: BT96DRAFT_933214 (A0A6A4IB15)

Pathway: purine nucleoside salvage (purine metabolism) in Gymnopus androsaceus JB14.
